MapMan bin: Chromatin organisation > post-translational histone modification > histone arginine methylation > TDRD3-TOP3B methyl-arginine reader complex > topoisomerase component TOP3b
Species: Tarenaya hassleriana
Database: MapMan bin assignment (PLAZA 5.0)
Identifier: 12.3.4.3.2
Parent bin: Chromatin organisation > post-translational histone modification > histone arginine methylation > TDRD3-TOP3B methyl-arginine reader complex

Genes assigned to this bin (1):
- THA.LOC104800954
